A KEGG organism pathway
Organism: Weissella tructae WS08 (Prokaryotes > Bacteria > Bacilli > Weissella)
Derived from the reference map by orthology, which does not show that the pathway is active here.
Only part of this genome's gene assignments is listed here.

Reactions
* Dihydropteroate => Dihydrofolate. ATP + Dihydropteroate + L-Glutamate <=> ADP + Orthophosphate + Dihydrofolate (R02237, EC 6.3.2.12, 6.3.2.17). Catalysed by dihydrofolate synthase / folylpolyglutamate synthase: WS08_0813, WS08_0930.
* Dihydrofolate <=> Tetrahydrofolate. Tetrahydrofolate + NAD+ <=> Dihydrofolate + NADH + H+ (R00936, EC 1.5.1.3). Catalysed by dihydrofolate reductase: WS08_0745.
* Dihydrofolate <=> Tetrahydrofolate. Tetrahydrofolate + NADP+ <=> Dihydrofolate + NADPH + H+ (R00939, EC 1.5.1.3). Catalysed by dihydrofolate reductase: WS08_0745.
* Dihydrofolate <=> Folate. Dihydrofolate + NAD+ <=> Folate + NADH + H+ (R02235, EC 1.5.1.3). Catalysed by dihydrofolate reductase: WS08_0745.
* Folate => Tetrahydrofolate. Tetrahydrofolate + 2 NAD+ <=> Folate + 2 NADH + 2 H+ (R00937, EC 1.5.1.3). Catalysed by dihydrofolate reductase: WS08_0745.
* Tetrahydrofolate <=> THF-L-glutamate. ATP + Tetrahydrofolate + L-Glutamate <=> ADP + Orthophosphate + THF-L-glutamate (R00942, EC 6.3.2.17). Catalysed by dihydrofolate synthase / folylpolyglutamate synthase: WS08_0813, WS08_0930.
* Folate => Tetrahydrofolate. Tetrahydrofolate + 2 NADP+ <=> Folate + 2 NADPH + 2 H+ (R00940, EC 1.5.1.3). Catalysed by dihydrofolate reductase: WS08_0745.
* Dihydrofolate <=> Folate. Dihydrofolate + NADP+ <=> Folate + NADPH + H+ (R02236, EC 1.5.1.3). Catalysed by dihydrofolate reductase: WS08_0745.
* 7,8-Dihydrobiopterin => Tetrahydrobiopterin. Tetrahydrobiopterin + NADP+ <=> 7,8-Dihydrobiopterin + NADPH + H+ (R11765, EC 1.5.1.3). Catalysed by dihydrofolate reductase: WS08_0745.
* THF-polyglutamate <=> THF-polyglutamate. ATP + THF-polyglutamate(n) + L-Glutamate <=> ADP + Orthophosphate + THF-polyglutamate(n+1) (R04241, EC 6.3.2.17). Catalysed by dihydrofolate synthase / folylpolyglutamate synthase: WS08_0813, WS08_0930.

This pathway is Folate biosynthesis - Weissella tructae WS08.
KEGG pathway wce00790
Class: Metabolism > Metabolism of cofactors and vitamins
